Energy Metabolism in Corynebacterium terpenotabidum Y 11
Subsystem of EMBL GEMs Corynebacterium terpenotabidum Y 11, a genome-scale metabolic model of Corynebacterium terpenotabidum Y 11. It holds 3 reactions and 3 genes.
The model file names no subsystems; reactions are grouped by the subsystem or pathway that their identifiers have in BiGG, VMH, KEGG or MetaCyc, so a group may be only a fragment of its pathway.

1. Succinate dehydrogenase cytochrome b (SUCD3)
   Flavin adenine dinucleotide reduced + Ubiquinone → Flavin adenine dinucleotide oxidized + Ubiquinol  (cytosol)
   Genes: WP_020441851.1

2. Rubredoxin oxidoreductase (RDXR)
   Nicotinamide adenine dinucleotide - reduced + 2 Rubredoxin oxidized → H+ + Nicotinamide adenine dinucleotide + 2 Rubredoxin reduced  (cytosol)
   Genes: WP_020442106.1 and WP_020442285.1

3. Rubredoxin oxygen reductase (ROO)
   4 H+ + O2 + 4 Rubredoxin reduced → 2 H2O + 4 Rubredoxin oxidized  (cytosol)